Phytohormone action > salicylic acid > conjugation and degradation
Triticum turgidum, MapMan bin assignment (PLAZA 5.0)

Identifier: 11.8.3
Parent bin: Phytohormone action > salicylic acid
Child terms with annotated genes: Phytohormone action > salicylic acid > conjugation and degradation > salicylic acid 3-hydroxylase (DLO) (1)

Phytohormone action > salicylic acid > conjugation and degradation > salicylic acid 3-hydroxylase (DLO) (1):
TRITD2Bv1G195240
